# Carbon fixation pathways in prokaryotes - Serratia odorifera
KEGG pathway sof00720
Organism: Serratia odorifera (Prokaryotes > Bacteria > Enterobacteria > Serratia)
Genes are placed on KEGG's reference pathway by orthology. The organism may not use every step.
Class: Metabolism > Energy metabolism

Carbon fixation is an important pathway for autotrophs living in various environments. Plants and cyanobacteria fix CO2 as organic compounds using solar energy mainly by the reductive pentose phosphate cycle (also called Calvin cycle, Calvin-Benson cycle, or Calvin-Benson-Bassham cycle). There are, at least, five additional carbon fixation pathways known to exist in autotrophic bacteria and archaea, which differ in reducing compounds, energy source, and oxygen sensitivity of enzymes. (i) The reductive citric acid cycle (Arnon-Buchanan cycle) is found in microaerophiles and anaerobes, such as green sulfur bacteria. In one complete turn of this cycle, four molecules of CO2 are fixed by the enzymes that are sensitive to oxygen, resulting in the production of one molecule of oxaloacetate, which is itself an intermediate of the cycle. (ii) The reductive acetyl-CoA pathway (Wood-Ljungdahl pathway) is found in strictly anaerobic bacteria and archaea (Proteobacteria, Planctomycetes, Spirochaetes, and Euryarchaeota), some of which are methane-forming. A bifunctional enzyme, carbon monoxide dehydrogenase/acetyl-CoA synthase, catalyzes the reactions from CO2 to CO and from CO2 to a methyl group, and then to generate acetyl-CoA. (iii) The 3-hydroxypropionate bicycle is found in some green non-sulphur bacteria of the family Chloroflexaceae. In one complete turn of this bicycle, three molecules of bicarbonate are converted into one molecule of pyruvate. In addition, this bicycle provides the secondary benefit of useful intermediates for biosynthesis: acetyl-CoA, glyoxylate, and succinyl-CoA. (iv) The hydroxypropionate-hydroxybutyrate cycle is found in aerobic Crenarchaeota, Acidianus, Metallosphaera, and Sulfolobales. Some of the intermediates and the carboxylation reactions are the same as in the 3-hydroxypropionate bicycle. One complete turn of this cycle generates two molecules of acetyl-CoA, one of which is reutilized in the the cycle and the other is removed for cell material biosynthesis. (v) The dicarboxylate-hydroxybutyrate cycle was named after its intermediates: succinate (a kind of dicarboxylate) and hydroxybutyrate. This cycle has been found only in Ignicoccus hospitals, a strictly anaerobic hyperthermophilic archaea. Recent genome study suggests that this cycle may exist in Desulfurococcales (to which Ignicoccus belongs) and Thermoproteales (a taxon close to the origin of archaea). The first half of the cycle, from acetyl-CoA to succinate-CoA, corresponds to the reductive citric acid cycle and the latter half of the cycle, from succinate-CoA to two molecules of acetyl-CoA, corresponds to the hydroxypropionate-hydroxybutyrate cycle.

Phosphate acetyltransferase-acetate kinase pathway, acetyl-CoA => acetate (module M00579, complete in this genome):
1) Acetyl-CoA <=> Acetyl phosphate. Acetyl-CoA + Orthophosphate <=> CoA + Acetyl phosphate (R00230, EC 2.3.1.8). Catalysed by phosphate acetyltransferase: pta (NCTC11214_03360).
2) Acetyl phosphate <=> Acetate. ATP + Acetate <=> ADP + Acetyl phosphate (R00315, EC 2.7.2.1). Catalysed by acetate kinase: ackA (NCTC11214_03361).

Reductive citrate cycle (Arnon-Buchanan cycle) (module M00173, partly present):
1) Acetyl-CoA => Pyruvate. 2 Reduced ferredoxin + Acetyl-CoA + CO2 + 2 H+ <=> 2 Oxidized ferredoxin + Pyruvate + CoA (R01196, EC 1.2.7.1). Catalysed by pyruvate-ferredoxin/flavodoxin oxidoreductase: porA (NCTC11214_04289). Alternatively: Pyruvate + CoA + Oxidized flavodoxin <=> Acetyl-CoA + CO2 + Reduced flavodoxin (R10866, EC 1.2.8.1). Catalysed by pyruvate-ferredoxin/flavodoxin oxidoreductase: porA.
2) Pyruvate => Phosphoenolpyruvate. ATP + Pyruvate + H2O <=> AMP + Phosphoenolpyruvate + Orthophosphate (R00199, EC 2.7.9.2). Catalysed by pyruvate, water dikinase: ppsA (NCTC11214_04659).
3) Phosphoenolpyruvate => Oxaloacetate. Orthophosphate + Oxaloacetate <=> H2O + Phosphoenolpyruvate + CO2 (R00345, EC 4.1.1.31). Catalysed by phosphoenolpyruvate carboxylase: ppc (NCTC11214_01518).
4) Oxaloacetate => (S)-Malate. (S)-Malate + NAD+ <=> Oxaloacetate + NADH + H+ (R00342, EC 1.1.1.37). Catalysed by malate dehydrogenase: mdh (NCTC11214_01134).
5) (S)-Malate <=> Fumarate. (S)-Malate <=> Fumarate + H2O (R01082, EC 4.2.1.2). Catalysed by fumarate hydratase, class I: fumA (NCTC11214_02592); fumarate hydratase, class II: fumC_2 (NCTC11214_04527).
6) Fumarate <=> Succinate. Quinone + Succinate <=> Hydroquinone + Fumarate (R02164, EC 1.3.5.1). Catalysed by succinate dehydrogenase flavoprotein subunit: sdhA (NCTC11214_05648); succinate dehydrogenase iron-sulfur subunit: sdhB (NCTC11214_05647); succinate dehydrogenase cytochrome b subunit: sdhC (NCTC11214_05650); succinate dehydrogenase membrane anchor subunit: sdhD (NCTC11214_05649); succinate dehydrogenase flavoprotein subunit: frdA (NCTC11214_01188); succinate dehydrogenase iron-sulfur subunit: frdB (NCTC11214_01189); succinate dehydrogenase subunit C: frdC (NCTC11214_01190); succinate dehydrogenase subunit D: frdD (NCTC11214_01191).
7) Succinate => Succinyl-CoA. ATP + Succinate + CoA <=> ADP + Orthophosphate + Succinyl-CoA (R00405, EC 6.2.1.5). Catalysed by succinyl-CoA synthetase alpha subunit: sucD (NCTC11214_05643); succinyl-CoA synthetase beta subunit: sucC (NCTC11214_05644).
8) Succinyl-CoA => 2-Oxoglutarate. Reaction R01197. No gene is listed for this step.
9) 2-Oxoglutarate => Isocitrate. Isocitrate + NADP+ <=> 2-Oxoglutarate + CO2 + NADPH + H+ (R00267, EC 1.1.1.42). Catalysed by isocitrate dehydrogenase: icd_1 (NCTC11214_04787), icd_2 (NCTC11214_04858).
10) Isocitrate => cis-Aconitate. Isocitrate <=> cis-Aconitate + H2O (R01900, EC 4.2.1.3). Catalysed by aconitate hydratase 2 / 2-methylisocitrate dehydratase: acnB (NCTC11214_02610); aconitate hydratase A / 2-methylisocitrate dehydratase: acnA_1 (NCTC11214_04225), acnA_2 (NCTC11214_04226).
11) cis-Aconitate => Citrate. Citrate <=> cis-Aconitate + H2O (R01325, EC 4.2.1.3). Catalysed by aconitate hydratase 2 / 2-methylisocitrate dehydratase: acnB; aconitate hydratase A / 2-methylisocitrate dehydratase: acnA_1, acnA_2.
12) Citrate => (3S)-Citryl-CoA. Reaction R01322. No gene is listed for this step.
13) (3S)-Citryl-CoA => Oxaloacetate + Acetyl-CoA. Reaction R00354. No gene is listed for this step.

Further reactions:
  Acetyl-CoA => Malonyl-CoA. ATP + Acetyl-CoA + HCO3- <=> ADP + Orthophosphate + Malonyl-CoA (R00742, EC 6.4.1.2). Catalysed by acetyl-CoA carboxylase, biotin carboxylase subunit: accC (NCTC11214_02257), accA1_2 (NCTC11214_05514); acetyl-CoA carboxylase carboxyl transferase subunit alpha: accA (NCTC11214_02871); acetyl-CoA carboxylase carboxyl transferase subunit beta: accD (NCTC11214_03338); acetyl-CoA carboxylase biotin carboxyl carrier protein: accB (NCTC11214_02258).
  10-Formyltetrahydrofolate => 5,10-Methenyltetrahydrofolate. 5,10-Methenyltetrahydrofolate + H2O <=> 10-Formyltetrahydrofolate + H+ (R01655, EC 3.5.4.9). Catalysed by methylenetetrahydrofolate dehydrogenase (NADP+) / methenyltetrahydrofolate cyclohydrolase: folD (NCTC11214_00321).
  5,10-Methenyltetrahydrofolate => 5,10-Methylenetetrahydrofolate. 5,10-Methylenetetrahydrofolate + NADP+ <=> 5,10-Methenyltetrahydrofolate + NADPH (R01220, EC 1.5.1.5). Catalysed by methylenetetrahydrofolate dehydrogenase (NADP+) / methenyltetrahydrofolate cyclohydrolase: folD.
  5,10-Methylenetetrahydrofolate => 5-Methyltetrahydrofolate. 5-Methyltetrahydrofolate + NAD+ <=> 5,10-Methylenetetrahydrofolate + NADH + H+ (R07168, EC 1.5.1.54). Catalysed by methylenetetrahydrofolate reductase (NADH): metF (NCTC11214_01519).
  Acetate => Acetyl-CoA. ATP + Acetate + CoA <=> AMP + Diphosphate + Acetyl-CoA (R00235, EC 6.2.1.1). Catalysed by acetyl-CoA synthetase: acs_1 (NCTC11214_01230).

Modules complete in this genome:
  Phosphate acetyltransferase-acetate kinase pathway, acetyl-CoA => acetate (M00579)
